# Polyamine metabolism > polyamine degradation > FAD-dependent polyamine oxidase activities > polyamine oxidase (PAO5)

Organism: Ananas comosus
Source: MapMan bin assignment (PLAZA 5.0)

Genes assigned to this bin (1):
- LOC109717202 (probable polyamine oxidase 5)

Identifier: 8.5.2.3
Parent bin: Polyamine metabolism > polyamine degradation > FAD-dependent polyamine oxidase activities
